Carotenoid biosynthesis - Polaribacter sp. Q13
KEGG pathway polq00906
Organism: Polaribacter sp. Q13 (Prokaryotes > Bacteria > Bacteroidota > Polaribacter)
The steps and any description are KEGG's general ones. This genome's genes are matched to them by orthology.
Class: Metabolism > Metabolism of terpenoids and polyketides

## Lycopene biosynthesis, geranylgeranyl-PP => lycopene (module M00097, complete in this genome)
(1) Geranylgeranyl diphosphate => Prephytoene diphosphate. 2 Geranylgeranyl diphosphate <=> Diphosphate + Prephytoene diphosphate (R02065, EC 2.5.1.32). Catalysed by 15-cis-phytoene synthase: JOP69_05655.
(2) Prephytoene diphosphate => 15-cis-Phytoene. Prephytoene diphosphate <=> Diphosphate + 15-cis-Phytoene (R04218, EC 2.5.1.32). Catalysed by 15-cis-phytoene synthase: JOP69_05655.
(3) 15-cis-Phytoene => 15,9'-dicis-Phytofluene. Reaction R09653. No gene is listed for this step.
(4) 15,9'-dicis-Phytofluene => 9,15,9'-tricis-zeta-Carotene. Reaction R09654. No gene is listed for this step.
(5) 9,15,9'-tricis-zeta-Carotene => 9,9'-dicis-zeta-Carotene. Reaction R09655. No gene is listed for this step.
(6) 9,9'-dicis-zeta-Carotene => 7,9,9'-tricis-Neurosporene. Reaction R09656. No gene is listed for this step.
(7) 7,9,9'-tricis-Neurosporene => 7,9,7',9'-tetracis-Lycopene. Reaction R09658. No gene is listed for this step.
(8) 7,9,7',9'-tetracis-Lycopene => Lycopene. Reaction R07512. No gene is listed for this step.
(9) From the product of step 2: 15-cis-Phytoene => all-trans-Phytofluene. 15-cis-Phytoene + Acceptor <=> all-trans-Phytofluene + Reduced acceptor (R09692, EC 1.3.99.28, 1.3.99.29, 1.3.99.31). Catalysed by phytoene desaturase: JOP69_05660.
(10) all-trans-Phytofluene => all-trans-zeta-Carotene. all-trans-Phytofluene + Acceptor <=> all-trans-zeta-Carotene + Reduced acceptor (R04787, EC 1.3.99.28, 1.3.99.29, 1.3.99.31). Catalysed by phytoene desaturase: JOP69_05660.
(11) all-trans-zeta-Carotene => all-trans-Neurosporene. all-trans-zeta-Carotene + Reduced acceptor + Oxygen <=> all-trans-Neurosporene + 2 H2O + Acceptor (R04798, EC 1.3.99.26, 1.3.99.28, 1.3.99.31). Catalysed by phytoene desaturase: JOP69_05660.
(12) all-trans-Neurosporene => Lycopene. all-trans-Neurosporene + Reduced acceptor + Oxygen <=> Lycopene + Acceptor + 2 H2O (R04800, EC 1.3.99.26, 1.3.99.31). Catalysed by phytoene desaturase: JOP69_05660.

## Zeaxanthin biosynthesis, lycopene => beta-carotene => zeaxanthin (module M01045, partly present)
(1) Lycopene => gamma-Carotene. Reaction R05341. No gene is listed for this step.
(2) gamma-Carotene => beta-Carotene. Reaction R03824. No gene is listed for this step.
(3) beta-Carotene => beta-Cryptoxanthin. beta-Carotene + 2 Reduced ferredoxin + H+ + Oxygen <=> beta-Cryptoxanthin + 2 Oxidized ferredoxin + H2O (R07558, EC 1.14.15.24). Catalysed by beta-carotene 3-hydroxylase: JOP69_05650.
(4) beta-Cryptoxanthin => Zeaxanthin. beta-Cryptoxanthin + 2 Reduced ferredoxin + H+ + Oxygen <=> Zeaxanthin + 2 Oxidized ferredoxin + H2O (R07559, EC 1.14.15.24). Catalysed by beta-carotene 3-hydroxylase: JOP69_05650.

## Further reactions
- alpha-Carotene => Zeinoxanthin. alpha-Carotene + 2 Reduced ferredoxin + H+ + Oxygen <=> Zeinoxanthin + 2 Oxidized ferredoxin + H2O (R07530, EC 1.14.15.24). Catalysed by beta-carotene 3-hydroxylase: JOP69_05650.
- Canthaxanthin => Phoenicoxanthin. Canthaxanthin + 2 Reduced ferredoxin + H+ + Oxygen <=> Phoenicoxanthin + 2 Oxidized ferredoxin + H2O (R07568, EC 1.14.15.24). Catalysed by beta-carotene 3-hydroxylase: JOP69_05650.
- Phoenicoxanthin => Astaxanthin. Phoenicoxanthin + 2 Reduced ferredoxin + H+ + Oxygen <=> Astaxanthin + 2 Oxidized ferredoxin + H2O (R07572, EC 1.14.15.24). Catalysed by beta-carotene 3-hydroxylase: JOP69_05650.
- Prephytoene diphosphate => 15-cis-Phytoene. Prephytoene diphosphate <=> all-trans-Phytoene + Diphosphate (R07270, EC 2.5.1.32). Catalysed by 15-cis-phytoene synthase: JOP69_05655.
- alpha-Cryptoxanthin => Lutein. alpha-Cryptoxanthin + 2 Reduced ferredoxin + H+ + Oxygen <=> Lutein + 2 Oxidized ferredoxin + H2O (R07851, EC 1.14.15.24). Catalysed by beta-carotene 3-hydroxylase: JOP69_05650.
- Echinenone => 3'-Hydroxyechinenone. Echinenone + 2 Reduced ferredoxin + H+ + Oxygen <=> 3'-Hydroxyechinenone + 2 Oxidized ferredoxin + H2O (R07561, EC 1.14.15.24). Catalysed by beta-carotene 3-hydroxylase: JOP69_05650.
- 3'-Hydroxyechinenone => Adonixanthin. 3'-Hydroxyechinenone + 2 Reduced ferredoxin + H+ + Oxygen <=> Adonixanthin + 2 Oxidized ferredoxin + H2O (R07569, EC 1.14.15.24). Catalysed by beta-carotene 3-hydroxylase: JOP69_05650.
- Echinenone => 3-Hydroxyechinenone. Echinenone + 2 Reduced ferredoxin + H+ + Oxygen <=> 3-Hydroxyechinenone + 2 Oxidized ferredoxin + H2O (R07562, EC 1.14.15.24). Catalysed by beta-carotene 3-hydroxylase: JOP69_05650.
- 3-Hydroxyechinenone => Adonixanthin. 3-Hydroxyechinenone + 2 Reduced ferredoxin + H+ + Oxygen <=> Adonixanthin + 2 Oxidized ferredoxin + H2O (R07570, EC 1.14.15.24). Catalysed by beta-carotene 3-hydroxylase: JOP69_05650.

## Modules complete in this genome
- Lycopene biosynthesis, geranylgeranyl-PP => lycopene (M00097)
